Folate transport and metabolism - Thalassomonas haliotis
KEGG pathway that04981
Organism: Thalassomonas haliotis (Prokaryotes > Bacteria > other Gammaproteobacteria > Thalassomonas)
Genes are placed on KEGG's reference pathway by orthology. The organism may not use every step.
Class: Organismal Systems > Digestive system

## Genes
* H3N35_07615: 5-formyltetrahydrofolate cyclo-ligase [K01934; EC 6.3.3.2]
* folA (H3N35_02450): type 3 dihydrofolate reductase [K00287; EC 1.5.1.3]
* H3N35_05420: serine hydroxymethyltransferase [K00600; EC 2.1.2.1]
* H3N35_06665: thymidylate synthase [K00560; EC 2.1.1.45]
* metH (H3N35_05090): methionine synthase [K00548; EC 2.1.1.13]
